S-adenosyl-L-methionine biosynthesis in Thermohalobaculum xanthum

Class: Amino-acid biosynthesis. Proteins placed by automatic annotation (unreviewed entries).

Sub-pathway: S-adenosyl-L-methionine from L-methionine
Step 1 of 1: methionine adenosyltransferase (EC 2.5.1.6). Genes: metK (H0I76_17045, A0A8J7M918)
  L-methionine + ATP + H2O = S-adenosyl-L-methionine + phosphate + diphosphate [RHEA:21080]
